Thyroid hormone biosynthesis in Cyprinus carpio carpio

Class: Hormone biosynthesis. Proteins placed by automatic annotation (unreviewed entries).

Member: NAD(P)H oxidase (H2O2-forming) (EC 1.6.3.1). Genes: ENSCCRG00000042642.2 (A0A8C1ELS4), ENSCCRG00000039160.2 (A0A8C1EML8)
  NADPH + O2 + H(+) = H2O2 + NADP(+) [RHEA:11260]
  NADH + O2 + H(+) = H2O2 + NAD(+) [RHEA:11264]
Member: NAD(P)H oxidase (H2O2-forming) (EC 1.6.3.1). Genes: ENSCCRG00000042642.2 (A0A8C1EKT8), ENSCCRG00000039160.2 (A0A8C1EP14)
  NADH + O2 + H(+) = H2O2 + NAD(+) [RHEA:11264]
  NADPH + O2 + H(+) = H2O2 + NADP(+) [RHEA:11260]
